5-phospho-alpha-D-ribose 1-diphosphate biosynthesis in Pseudosulfitobacter pseudonitzschiae

Class: Metabolic intermediate biosynthesis. Proteins placed by automatic annotation (unreviewed entries).

Sub-pathway: 5-phospho-alpha-D-ribose 1-diphosphate from D-ribose 5-phosphate (route I)
Step 1 of 1: ribose-phosphate diphosphokinase (EC 2.7.6.1). Genes: prs (SUH3_14915, A0A073J4M5), prs (SULPSESMR1_02414, A0A221K2J6)
  D-ribose 5-phosphate + ATP = 5-phospho-alpha-D-ribose 1-diphosphate + AMP + H(+) [RHEA:15609]

Sub-pathway: 5-phospho-alpha-D-ribose 1-diphosphate from D-ribose 5-phosphate (route II)
Step 3 of 3: ribose 1,5-bisphosphate phosphokinase (EC 2.7.4.23). Genes: phnN (SUH3_13960, A0A073J450), phnN (SULPSESMR1_00530, A0A221JXB7)
  alpha-D-ribose 1,5-bisphosphate + ATP = 5-phospho-alpha-D-ribose 1-diphosphate + ADP [RHEA:20109]

Not placed at a step:
Member: phosphopentomutase (EC 5.4.2.7). Genes: deoB (SUH3_14595, A0A073J1Y6)
  alpha-D-ribose 1-phosphate = D-ribose 5-phosphate [RHEA:18793]
  2-deoxy-alpha-D-ribose 1-phosphate = 2-deoxy-D-ribose 5-phosphate [RHEA:27658]
Member: phosphopentomutase (EC 5.4.2.7). Genes: deoB (SULPSESMR1_02353, A0A221K2P6)
  2-deoxy-alpha-D-ribose 1-phosphate = 2-deoxy-D-ribose 5-phosphate [RHEA:27658]
  alpha-D-ribose 1-phosphate = D-ribose 5-phosphate [RHEA:18793]
